Organism: Vibrio vulnificus CMCP6. Proteins placed by automatic annotation (unreviewed entries).

Sub-pathway: glycine from L-threonine
Step 2 of 2: glycine C-acetyltransferase (EC 2.3.1.29). Genes: kbl (VV2_1484, A0A3Q0L0I4)
  glycine + acetyl-CoA = (2S)-2-amino-3-oxobutanoate + CoA [RHEA:20736]

Pathway: L-threonine degradation via oxydo-reductase pathway (amino-acid degradation) in Vibrio vulnificus CMCP6.
